Organism: Paenimyroides aestuarii SCSIO 72103, genome GCF_024628805.1 (Bacteroidota); 6 of 8 orthologous groups of one pathway present.

- PlsC, 1-acyl-sn-glycerol-3-phosphate acyltransferase (COG0204; EC 2.3.1.51): NPX36_RS02785 (WP_257499906.1, 243 aa), NPX36_RS04160 (WP_257500155.1, 250 aa), NPX36_RS05480 (WP_257500409.1, 377 aa), NPX36_RS10280 (WP_257498624.1, 271 aa)
  a 1-acyl-sn-glycero-3-phosphate + an acyl-CoA = a 1,2-diacyl-sn-glycero-3-phosphate + CoA
- CdsA, CDP-diglyceride synthetase (COG0575; EC 2.7.7.41): NPX36_RS09025 (WP_257498406.1, 264 aa)
  a 1,2-diacyl-sn-glycero-3-phosphate + CTP + H(+) = a CDP-1,2-diacyl-sn-glycerol + diphosphate
- Cls, Phosphatidylserine/phosphatidylglycerophosphate/cardiolipin synthase (COG1502; EC 2.7.8.8): NPX36_RS06480 (WP_257500597.1, 488 aa)
  a CDP-1,2-diacyl-sn-glycerol + L-serine = a 1,2-diacyl-sn-glycero-3-phospho-L-serine + CMP + H(+)
- Psd, Phosphatidylserine decarboxylase (COG0688; EC 4.1.1.65): NPX36_RS09020 (WP_257498405.1, 217 aa)
  a 1,2-diacyl-sn-glycero-3-phospho-L-serine + H(+) = a 1,2-diacyl-sn-glycero-3-phosphoethanolamine + CO2
- PgsA, Phosphatidylglycerophosphate synthase (COG0558; EC 2.7.8.5): NPX36_RS14070 (WP_257499358.1, 199 aa)
  a CDP-1,2-diacyl-sn-glycerol + sn-glycerol 3-phosphate = a 1,2-diacyl-sn-glycero-3-phospho-(1'-sn-glycero-3'-phosphate) + CMP + H(+)
- PgpB, Membrane-associated phospholipid phosphatase (COG0671; EC 3.1.3.27): NPX36_RS02995 (WP_257499944.1, 198 aa), NPX36_RS09155 (WP_257498433.1, 304 aa)
  a 1,2-diacyl-sn-glycero-3-phospho-(1'-sn-glycero-3'-phosphate) + H2O = a 1,2-diacyl-sn-glycero-3-phospho-(1'-sn-glycerol) + phosphate
Not found in this genome: PlsB (COG2937), PgpA (COG1267)

Pathway or system: Phospholipid biosynthesis.
